Organism: Pseudomonas reidholzensis. Proteins placed by automatic annotation (unreviewed entries).

Sub-pathway: D-glycero-alpha-D-manno-heptose 7-phosphate and D-glycero-beta-D-manno-heptose 7-phosphate from sedoheptulose 7-phosphate
Step 1 of 1: D-sedoheptulose-7-phosphate isomerase (EC 5.3.1.28). Genes: gmhA (CCOS865_03640, A0A383RY62)
  2 D-sedoheptulose 7-phosphate = D-glycero-alpha-D-manno-heptose 7-phosphate + D-glycero-beta-D-manno-heptose 7-phosphate [RHEA:27489]

Pathway: D-glycero-D-manno-heptose 7-phosphate biosynthesis (carbohydrate biosynthesis) in Pseudomonas reidholzensis.
